Pathway: Starch and sucrose metabolism - Corynebacterium liangguodongii
KEGG pathway clia00500
Organism: Corynebacterium liangguodongii (Prokaryotes > Bacteria > Actinomycetota > Corynebacterium)
Genes are placed on KEGG's reference pathway by orthology. The organism may not use every step.
Class: Metabolism > Carbohydrate metabolism

## Trehalose biosynthesis, D-glucose-1P => trehalose (module M00565, partly present)
Step 1: D-Glucose 1-phosphate => ADP-glucose. ATP + D-Glucose 1-phosphate <=> Diphosphate + ADP-glucose (R00948, EC 2.7.7.27). Catalysed by glucose-1-phosphate adenylyltransferase: glgC (C3E79_04265).
Step 2: ADP-glucose => Amylose. Reaction R02421. No gene is listed for this step.
Step 3: Amylose <=> Starch (R02110, EC 2.4.1.18). Catalysed by 1,4-alpha-glucan branching enzyme: C3E79_04550.
Step 4: Starch => Maltodextrin. Starch + n H2O <=> (n+1) Maltodextrin (R11261, EC 3.2.1.68). Catalysed by isoamylase: glgX (C3E79_07375).
Step 5: Maltodextrin <=> 1-alpha-D-[(1->4)-alpha-D-Glucosyl](n-1)-alpha-D-glucopyranoside (R01824, EC 5.4.99.15). Catalysed by (1->4)-alpha-D-glucan 1-alpha-D-glucosylmutase: treY (C3E79_07395).
Step 6: 1-alpha-D-[(1->4)-alpha-D-Glucosyl](n-1)-alpha-D-glucopyranoside => alpha,alpha-Trehalose. 1-alpha-D-[(1->4)-alpha-D-Glucosyl](n-1)-alpha-D-glucopyranoside + H2O <=> alpha,alpha-Trehalose + Maltodextrin (R11256, EC 3.2.1.141). Catalysed by maltooligosyltrehalose trehalohydrolase: treZ (C3E79_07420).

## Glycogen degradation, glycogen => glucose-6P (module M00855, partly present)
Step 1: Starch => D-Glucose 1-phosphate. Starch + Orthophosphate <=> Amylose + D-Glucose 1-phosphate (R02111, EC 2.4.1.1). Catalysed by glycogen phosphorylase: C3E79_07125; 4-alpha-glucanotransferase: malQ (C3E79_08245).
Step 2: D-Glucose 1-phosphate <=> D-Glucose 6-phosphate (R08639, EC 5.4.2.2). Catalysed by phosphoglucomutase: C3E79_08975.

## Further reactions
* D-Glucose 1-phosphate => UDP-glucose. UTP + D-Glucose 1-phosphate <=> Diphosphate + UDP-glucose (R00289, EC 2.7.7.9). Catalysed by UTP--glucose-1-phosphate uridylyltransferase: C3E79_03550.
* D-Glucose => D-Glucose 6-phosphate. ATP + D-Glucose <=> ADP + D-Glucose 6-phosphate (R00299, EC 2.7.1.2). Catalysed by glucokinase: C3E79_01425, C3E79_07645.
* D-Glucose 6-phosphate <=> D-Fructose 6-phosphate (R00771, EC 5.3.1.9). Catalysed by glucose-6-phosphate isomerase: C3E79_03425.
* UDP-glucose + D-Glucose 6-phosphate => alpha,alpha'-Trehalose 6-phosphate. UDP-glucose + alpha-D-Glucose 6-phosphate <=> UDP + alpha,alpha'-Trehalose 6-phosphate (R02737, EC 2.4.1.15). Catalysed by trehalose 6-phosphate synthase: C3E79_09245.
* alpha,alpha'-Trehalose 6-phosphate => alpha,alpha-Trehalose. alpha,alpha'-Trehalose 6-phosphate + H2O <=> alpha,alpha-Trehalose + Orthophosphate (R02778, EC 3.1.3.12). Catalysed by trehalose 6-phosphate phosphatase: C3E79_09255.
* D-Glucose 1-phosphate + ADP-glucose => alpha-Maltose 1-phosphate. ADP-glucose + D-Glucose 1-phosphate <=> ADP + alpha-Maltose 1-phosphate (R11530, EC 2.4.1.342). Catalysed by alpha-maltose-1-phosphate synthase: C3E79_04260.
* alpha-Maltose 1-phosphate => Amylose. alpha-Maltose 1-phosphate + Amylose(n) <=> Orthophosphate + Amylose(n+2) (R09994, EC 2.4.99.16). Catalysed by starch synthase (maltosyl-transferring): C3E79_04555.
* Starch <=> Dextrin + Maltose (R02112, EC 3.2.1.1, 3.2.1.133). Catalysed by cyclomaltodextrinase / maltogenic alpha-amylase / neopullulanase: C3E79_00270; maltose alpha-D-glucosyltransferase / alpha-amylase: treS (C3E79_08285).
* Maltose <=> alpha,alpha-Trehalose (R01557, EC 5.4.99.16). Catalysed by maltose alpha-D-glucosyltransferase / alpha-amylase: treS.
* Maltose => D-Glucose + Amylose. Amylose + n D-Glucose <=> n Maltose (R05196, EC 2.4.1.25). Catalysed by 4-alpha-glucanotransferase: malQ.
* Maltose => alpha-Maltose 1-phosphate. ATP + Maltose <=> ADP + alpha-Maltose 1-phosphate (R09945, EC 2.7.1.175). Catalysed by maltokinase: C3E79_08290.
* Cyclomaltodextrin => Maltodextrin. Cyclomaltodextrin + H2O <=> Maltodextrin (R03122, EC 3.2.1.54). Catalysed by cyclomaltodextrinase / maltogenic alpha-amylase / neopullulanase: C3E79_00270.
* Maltodextrin => Maltose. Maltodextrin + H2O <=> Maltose (R11262, EC 3.2.1.1, 3.2.1.133). Catalysed by cyclomaltodextrinase / maltogenic alpha-amylase / neopullulanase: C3E79_00270; maltose alpha-D-glucosyltransferase / alpha-amylase: treS.
* Sucrose => D-Glucose + D-Fructose. Sucrose + H2O <=> D-Fructose + D-Glucose (R00801, EC 3.2.1.26). Catalysed by beta-fructofuranosidase: C3E79_04255.
* Sucrose 6-phosphate => D-Fructose + D-Glucose 6-phosphate. Sucrose 6-phosphate + H2O <=> D-Fructose + D-Glucose 6-phosphate (R03921, EC 3.2.1.26). Catalysed by beta-fructofuranosidase: C3E79_04255.
